Organism: Arabidopsis thaliana

Ligands in cell-cell communication lists:
1. AT1G24140: listed by PlantPhoneDB; from orthologs
2. AT1G59970: listed by PlantPhoneDB; from orthologs
3. MMP: listed by PlantPhoneDB; from orthologs

Receptor: SRF7
Protein name: Protein STRUBBELIG-RECEPTOR FAMILY 7